A KEGG organism pathway
Organism: Leptopilina boulardi (Eukaryotes > Animals > Insects > Hymenoptera)
Derived from the reference map by orthology, which does not show that the pathway is active here.
Only part of this genome's gene assignments is listed here.

Reaction sequence 1
(1) GTP => Formamidopyrimidine nucleoside triphosphate. GTP + H2O <=> Formamidopyrimidine nucleoside triphosphate (R00428, EC 3.5.4.16). Catalysed by GTP cyclohydrolase IA: Pu (127289409).
(2) Formamidopyrimidine nucleoside triphosphate => 2,5-Diaminopyrimidine nucleoside triphosphate. Formamidopyrimidine nucleoside triphosphate + H2O <=> 2,5-Diaminopyrimidine nucleoside triphosphate + Formate (R05046, EC 3.5.4.16). Catalysed by GTP cyclohydrolase IA: Pu.
(3) 2,5-Diaminopyrimidine nucleoside triphosphate <=> 2,5-Diamino-6-(5'-triphosphoryl-3',4'-trihydroxy-2'-oxopentyl)-amino-4-oxopyrimidine (R05048, EC 3.5.4.16). Catalysed by GTP cyclohydrolase IA: Pu.
(4) 2,5-Diamino-6-(5'-triphosphoryl-3',4'-trihydroxy-2'-oxopentyl)-amino-4-oxopyrimidine => 7,8-Dihydroneopterin 3'-triphosphate. 7,8-Dihydroneopterin 3'-triphosphate + H2O <=> 2,5-Diamino-6-(5'-triphosphoryl-3',4'-trihydroxy-2'-oxopentyl)-amino-4-oxopyrimidine (R04639, EC 3.5.4.16). Catalysed by GTP cyclohydrolase IA: Pu.
(5) 7,8-Dihydroneopterin 3'-triphosphate => 6-Pyruvoyltetrahydropterin. 7,8-Dihydroneopterin 3'-triphosphate <=> 6-Pyruvoyltetrahydropterin + Triphosphate (R04286, EC 4.2.3.12). Catalysed by 6-pyruvoyltetrahydropterin/6-carboxytetrahydropterin synthase: purple (127276657).
(6) 6-Pyruvoyltetrahydropterin => Tetrahydrobiopterin. Tetrahydrobiopterin + 2 NADP+ <=> 6-Pyruvoyltetrahydropterin + 2 NADPH + 2 H+ (R08208, EC 1.1.1.153). Catalysed by sepiapterin reductase: Sptr (127280876).

Reaction sequence 2
(1) GTP => (8S)-3',8-Cyclo-7,8-dihydroguanosine 5'-triphosphate. GTP + S-Adenosyl-L-methionine + Reduced acceptor <=> (8S)-3',8-Cyclo-7,8-dihydroguanosine 5'-triphosphate + 5'-Deoxyadenosine + L-Methionine + Acceptor (R09394, EC 4.1.99.22). Catalysed by GTP 3',8-cyclase / cyclic pyranopterin monophosphate synthase: Mocs1 (127282694).
(2) (8S)-3',8-Cyclo-7,8-dihydroguanosine 5'-triphosphate => Precursor Z. (8S)-3',8-Cyclo-7,8-dihydroguanosine 5'-triphosphate + H2O <=> Precursor Z + Diphosphate (R11372, EC 4.6.1.17). Catalysed by GTP 3',8-cyclase / cyclic pyranopterin monophosphate synthase: Mocs1.
(3) Precursor Z => Molybdopterin. Precursor Z + 2 Thiocarboxy-[sulfur-carrier protein] <=> Molybdopterin + 2 Sulfur-carrier protein (R09395, EC 2.8.1.12). Catalysed by molybdopterin synthase catalytic subunit: Mocs2B (127281212).
(4) Molybdopterin => Adenylated molybdopterin. ATP + Molybdopterin <=> Diphosphate + Adenylated molybdopterin (R09726, EC 2.7.7.75). Catalysed by gephyrin: cin (127283337).
(5) Adenylated molybdopterin => Molybdoenzyme molybdenum cofactor. Adenylated molybdopterin + Molybdate <=> Molybdoenzyme molybdenum cofactor + AMP + H2O (R09735, EC 2.10.1.1). Catalysed by gephyrin: cin.

Further reactions
* Dihydrofolate <=> Tetrahydrofolate. Tetrahydrofolate + NAD+ <=> Dihydrofolate + NADH + H+ (R00936, EC 1.5.1.3). Catalysed by dihydrofolate reductase: Dhfr (127279059).
* Dihydrofolate <=> Tetrahydrofolate. Tetrahydrofolate + NADP+ <=> Dihydrofolate + NADPH + H+ (R00939, EC 1.5.1.3). Catalysed by dihydrofolate reductase: Dhfr.
* 7,8-Dihydroneopterin 3'-triphosphate => 6-Carboxy-5,6,7,8-tetrahydropterin. 7,8-Dihydroneopterin 3'-triphosphate + H2O <=> 6-Carboxy-5,6,7,8-tetrahydropterin + Acetaldehyde + Triphosphate (R09959, EC 4.1.2.50). Catalysed by 6-pyruvoyltetrahydropterin/6-carboxytetrahydropterin synthase: purple.
* Dihydrofolate <=> Folate. Dihydrofolate + NAD+ <=> Folate + NADH + H+ (R02235, EC 1.5.1.3). Catalysed by dihydrofolate reductase: Dhfr.
* Folate => Tetrahydrofolate. Tetrahydrofolate + 2 NAD+ <=> Folate + 2 NADH + 2 H+ (R00937, EC 1.5.1.3). Catalysed by dihydrofolate reductase: Dhfr.
* Folate => Tetrahydrofolate. Tetrahydrofolate + 2 NADP+ <=> Folate + 2 NADPH + 2 H+ (R00940, EC 1.5.1.3). Catalysed by dihydrofolate reductase: Dhfr.
* Dihydrofolate <=> Folate. Dihydrofolate + NADP+ <=> Folate + NADPH + H+ (R02236, EC 1.5.1.3). Catalysed by dihydrofolate reductase: Dhfr.
* 6-Pyruvoyltetrahydropterin => 6-Lactoyl-5,6,7,8-tetrahydropterin. 6-Lactoyl-5,6,7,8-tetrahydropterin + NADP+ <=> 6-Pyruvoyltetrahydropterin + NADPH + H+ (R04285, EC 1.1.1.21). Catalysed by aldehyde reductase: 127287427.
* 6-Lactoyl-5,6,7,8-tetrahydropterin => Tetrahydrobiopterin. Tetrahydrobiopterin + NADP+ <=> 6-Lactoyl-5,6,7,8-tetrahydropterin + NADPH + H+ (R01813, EC 1.1.1.153). Catalysed by sepiapterin reductase: Sptr.
* Tetrahydrobiopterin => 4a-Hydroxytetrahydrobiopterin. L-Phenylalanine + Tetrahydrobiopterin + Oxygen <=> L-Tyrosine + 4a-Hydroxytetrahydrobiopterin (R07211, EC 1.14.16.1). Catalysed by phenylalanine-4-hydroxylase: Hn (127280715).
* 4a-Hydroxytetrahydrobiopterin => Dihydrobiopterin. 4a-Hydroxytetrahydrobiopterin <=> Dihydrobiopterin + H2O (R04734, EC 4.2.1.96). Catalysed by 4a-hydroxytetrahydrobiopterin dehydratase: Pcd (127280025).
* Dihydrobiopterin <=> Tetrahydrobiopterin. Dihydrobiopterin + NADH + H+ <=> Tetrahydrobiopterin + NAD+ (R01793, EC 1.5.1.34). Catalysed by dihydropteridine reductase: Dhpr (127282397).
* Tetrahydrobiopterin => 4a-Hydroxytetrahydrobiopterin. L-Tyrosine + Tetrahydrobiopterin + Oxygen <=> 3,4-Dihydroxy-L-phenylalanine + 4a-Hydroxytetrahydrobiopterin (R07212, EC 1.14.16.2). Catalysed by tyrosine 3-monooxygenase: ple (127282433).
* Tetrahydrobiopterin => 4a-Hydroxytetrahydrobiopterin. L-Tryptophan + Tetrahydrobiopterin + Oxygen <=> 5-Hydroxy-L-tryptophan + 4a-Hydroxytetrahydrobiopterin (R07213, EC 1.14.16.4). Catalysed by tryptophan 5-monooxygenase: Trhn (127282419).
* Dihydrobiopterin <=> Tetrahydrobiopterin. Dihydrobiopterin + NADPH + H+ <=> Tetrahydrobiopterin + NADP+ (R01794, EC 1.5.1.34). Catalysed by dihydropteridine reductase: Dhpr.
* 7,8-Dihydrobiopterin => Tetrahydrobiopterin. Tetrahydrobiopterin + NADP+ <=> 7,8-Dihydrobiopterin + NADPH + H+ (R11765, EC 1.5.1.3). Catalysed by dihydrofolate reductase: Dhfr.
* Sepiapterin => 7,8-Dihydrobiopterin. 7,8-Dihydrobiopterin + NADP+ <=> Sepiapterin + NADPH + H+ (R02975, EC 1.1.1.153). Catalysed by sepiapterin reductase: Sptr.
* 6-Pyruvoyltetrahydropterin => 6-(1'-Hydroxy-2'-oxopropyl)-tetrahydropterin. 6-(1'-Hydroxy-2'-oxopropyl)-tetrahydropterin + NADP+ <=> 6-Pyruvoyltetrahydropterin + NADPH + H+ (R11763, EC 1.1.1.153). Catalysed by sepiapterin reductase: Sptr.
* 6-(1'-Hydroxy-2'-oxopropyl)-tetrahydropterin => Tetrahydrobiopterin. Tetrahydrobiopterin + NADP+ <=> 6-(1'-Hydroxy-2'-oxopropyl)-tetrahydropterin + NADPH + H+ (R11764, EC 1.1.1.21). Catalysed by aldehyde reductase: 127287427.
* Molybdoenzyme molybdenum cofactor => Thio-molybdenum cofactor. Molybdoenzyme molybdenum cofactor + L-Cysteine + Reduced acceptor + H+ <=> Thio-molybdenum cofactor + L-Alanine + H2O + Acceptor (R11583, EC 2.8.1.9). Catalysed by molybdenum cofactor sulfurtransferase: mal (127288103).

Name of this pathway: Folate biosynthesis - Leptopilina boulardi
KEGG pathway lbd00790
Class: Metabolism > Metabolism of cofactors and vitamins

Modules complete in this genome
* Tetrahydrobiopterin biosynthesis, GTP => BH4 (M00842)
* Molybdenum cofactor biosynthesis, GTP => molybdenum cofactor (M00880)
